phaeogem Chordaria linearis: mevalonate pathway I
Organism: Chordaria linearis
7 reactions and 23 genes.

1. (R)-Mevalonate:NADP+ oxidoreductase (CoA acylating)
   2 NADP+ + CoA + (R)-mevalonate <=> 2 H+ + 2 NADPH + (S)-3-hydroxy-3-methylglutaryl-CoA  (cytosol)
   Genes: (C_linearis_contig21_5336_1) or (C_linearis_contig16_3777_1) or (C_linearis_contig21_5337_1) or (C_linearis_contig69_14237_1) or (C_linearis_contig21_5338_1)

2. (S)-3-Hydroxy-3-methylglutaryl-CoA acetoacetyl-CoA-lyase
   acetoacetyl-CoA + H2O + acetyl-CoA <=> H+ + CoA + (S)-3-hydroxy-3-methylglutaryl-CoA  (cytosol)
   Genes: (C_linearis_contig2_4990_1 and C_linearis_contig38_9537_1) or (C_linearis_contig38_9537_1) or (C_linearis_contig2_4990_1) or (C_linearis_contig28_7132_1) or (C_linearis_contig51_11980_1)

3. Acetyl-CoA:acetyl-CoA C-acetyltransferase
   2 acetyl-CoA <=> acetoacetyl-CoA + CoA  (cytosol)
   Genes: (C_linearis_contig2_4725_1) or (C_linearis_contig11_1278_1) or (C_linearis_contig66_13894_1) or (C_linearis_contig10_625_1) or (C_linearis_contig4_9946_1)

4. ATP:(R)-mevalonate 5-phosphotransferase
   (R)-mevalonate + ATP <=> H+ + (R)-5-phosphomevalonate + ADP  (cytosol)
   Genes: C_linearis_contig4_9865_1

5. ATP:(R)-5-phosphomevalonate phosphotransferase
   (R)-5-phosphomevalonate + ATP <=> (R)-mevalonate diphosphate + ADP  (cytosol)
   Genes: C_linearis_contig107_1019_1

6. ATP:(R)-5-diphosphomevalonate carboxy-lyase (dehydrating)
   (R)-mevalonate diphosphate + ATP => 3-methylbut-3-en-1-yl diphosphate + CO2 + ADP + phosphate  (cytosol)
   Genes: (C_linearis_contig22_5615_1) or (C_linearis_contig24_6156_1 and C_linearis_contig24_6155_1) or (C_linearis_contig24_6156_1) or (C_linearis_contig69_14281_1)

7. Isopentenyl-diphosphate delta3-delta2-isomerase
   3-methylbut-3-en-1-yl diphosphate <=> prenyl diphosphate  (cytosol)
   Genes: (C_linearis_contig17_4038_1) or (C_linearis_contig62_13479_1) or (C_linearis_contig4_9819_1)

Genes: C_linearis_contig21_5336_1, C_linearis_contig16_3777_1, C_linearis_contig21_5337_1, C_linearis_contig69_14237_1, C_linearis_contig21_5338_1, C_linearis_contig2_4725_1, C_linearis_contig11_1278_1, C_linearis_contig66_13894_1, C_linearis_contig10_625_1, C_linearis_contig4_9946_1, C_linearis_contig22_5615_1, C_linearis_contig24_6156_1, C_linearis_contig24_6155_1, C_linearis_contig69_14281_1, C_linearis_contig2_4990_1, C_linearis_contig38_9537_1, C_linearis_contig28_7132_1, C_linearis_contig51_11980_1, C_linearis_contig17_4038_1, C_linearis_contig62_13479_1, C_linearis_contig4_9819_1, C_linearis_contig4_9865_1, C_linearis_contig107_1019_1